L-methionine biosynthesis via de novo pathway in Microbacterium mitrae

Class: Amino-acid biosynthesis. Proteins placed by automatic annotation (unreviewed entries).

Sub-pathway: L-homoserine from L-aspartate
Step 1 of 3: aspartate kinase (EC 2.7.2.4). Genes: FVP60_12225 (A0A5C8HN15)
  L-aspartate + ATP = 4-phospho-L-aspartate + ADP [RHEA:23776]
Step 2 of 3: aspartate-semialdehyde dehydrogenase (EC 1.2.1.11). Genes: asd (FVP60_12255, A0A5C8HLM6)
  L-aspartate 4-semialdehyde + phosphate + NADP(+) = 4-phospho-L-aspartate + NADPH + H(+) [RHEA:24284]
Step 3 of 3: homoserine dehydrogenase (EC 1.1.1.3). Genes: FVP60_07735 (A0A5C8HPT7)
  L-homoserine + NAD(+) = L-aspartate 4-semialdehyde + NADH + H(+) [RHEA:15757]
  L-homoserine + NADP(+) = L-aspartate 4-semialdehyde + NADPH + H(+) [RHEA:15761]

Sub-pathway: O-acetyl-L-homoserine from L-homoserine
Step 1 of 1: homoserine O-acetyltransferase (EC 2.3.1.31). Genes: metXA (FVP60_07585, A0A5C8HPN2)
  L-homoserine + acetyl-CoA = O-acetyl-L-homoserine + CoA [RHEA:13701]

Not placed at a step:
Other members. Genes: metE (FVP60_08335, A0A5C8HMK0)
